Tyrosine metabolism in Negativicoccus massiliensis AT7
Subsystem of EMBL GEMs Negativicoccus massiliensis AT7, a genome-scale metabolic model of Negativicoccus massiliensis AT7. It holds 3 reactions and 1 gene.
The model file names no subsystems; reactions are grouped by the subsystem or pathway that their identifiers have in BiGG, VMH, KEGG or MetaCyc, so a group may be only a fragment of its pathway.

1. 4 carboxy 2 hydroxymuconate 6 semialdehyde dehydrogenase (4C2HM6SADH), EC 1.2.1.60
   H2O + NAD+ + 2-Hydroxy-5-carboxymethylmuconate-Semialdehyde → 2 H+ + NADH + 5-Carboxymethyl-2-hydroxymuconate  (cytosol)

2. 2-hydroxyhepta-2,4-diene-1,7-dioate isomerase (HHDDI)
   2-Hydroxyhepta-2-4-dienedioate ⇌ 2-Oxohept-3-ene-1,7-dioate  (cytosol)
   Genes: WP_075939545.1

3. 2-oxo-hept-3-ene-1,7-dioate hydratase (OHEDH), EC 4.2.1.-
   H2O + 2-Oxohept-3-ene-1,7-dioate → 2,4-Dihydroxyhept-2-enedioate  (cytosol)